EMBL GEMs Thermosynechococcus elongatus BP 1: Pentose phosphate pathway
Organism: Thermosynechococcus elongatus BP 1
12 reactions and 11 genes.
The model file names no subsystems; reactions are grouped by the subsystem or pathway that their identifiers have in BiGG, VMH, KEGG or MetaCyc, so a group may be only a fragment of its pathway.

- NADP+ + Beta D glucose 6 phosphate => 6-phospho-D-glucono-1,5-lactone + H+ + NADPH in the cytosol. Beta-D-Glucose-6-phosphate NADP+ 1-oxoreductase (EC 1.1.1.49), encoded by NP_681330.1.
- D-Glucose 6-phosphate + NADP+ <=> 6-phospho-D-glucono-1,5-lactone + H+ + NADPH in the cytosol. Glucose 6-phosphate dehydrogenase (EC 1.1.1.49), encoded by NP_681330.1.
- 6-phospho-D-glucono-1,5-lactone + H2O => 6-Phospho-D-gluconate + H+ in the cytosol. 6-phosphogluconolactonase (EC 3.1.1.31), encoded by NP_681867.1.
- 6-Phospho-D-gluconate + NADP+ => CO2 + NADPH + D-Ribulose 5-phosphate in the cytosol. Phosphogluconate dehydrogenase (EC 1.1.1.44), encoded by NP_681366.1.
- D-Ribulose 5-phosphate <=> D-Xylulose 5-phosphate in the cytosol. Ribulose 5-phosphate 3-epimerase (EC 5.1.3.1), encoded by NP_683159.1.
- Alpha-D-Ribose 5-phosphate + D-Xylulose 5-phosphate <=> Glyceraldehyde 3-phosphate + Sedoheptulose 7-phosphate in the cytosol. Transketolase (EC 2.2.1.1), encoded by NP_682660.1.
- Glyceraldehyde 3-phosphate + Sedoheptulose 7-phosphate <=> D-Erythrose 4-phosphate + D-Fructose 6-phosphate in the cytosol. Transaldolase (EC 2.2.1.2), encoded by NP_681257.1.
- Sedoheptulose 1,7-bisphosphate <=> Dihydroxyacetone phosphate + D-Erythrose 4-phosphate in the cytosol. Sedoheptulose 1,7-bisphosphate D-glyceraldehyde-3-phosphate-lyase (EC 4.1.2.13), encoded by NP_681166.1.
- D-Erythrose 4-phosphate + D-Xylulose 5-phosphate <=> D-Fructose 6-phosphate + Glyceraldehyde 3-phosphate in the cytosol. Transketolase (EC 2.2.1.1), encoded by NP_682660.1.
- ATP + Sedoheptulose 7-phosphate => ADP + H+ + Sedoheptulose 1,7-bisphosphate in the cytosol. Phosphofructokinase (s7p) (EC 2.7.1.11), encoded by NP_682106.1.
- H2O + Sedoheptulose 1,7-bisphosphate => Phosphate + Sedoheptulose 7-phosphate in the cytosol. Sedoheptulose-bisphosphatase (EC 3.1.3.37), encoded by NP_681331.1 or NP_682066.1.
- Alpha-D-Ribose 5-phosphate <=> D-Ribulose 5-phosphate in the cytosol. Ribose-5-phosphate isomerase (EC 5.3.1.6), encoded by NP_682063.1.